A KEGG organism pathway
Organism: Mastomys coucha (southern multimammate mouse) (Eukaryotes > Animals > Mammals > Rodents)
Derived from the reference map by orthology, which does not show that the pathway is active here.

Interactions and regulation (reference wiring, genes placed by orthology)
Pten has lost its interaction with Phosphatidylinositol-3,4,5-trisphosphate.
Egf activates Egfr.
Egfr activates Pik3cb group (Pik3cb, Pik3ca, Pik3cd, Pik3r2, Pik3r1, Pik3r3) and Grb2.
Grb2 activates Sos1/Sos2.
Sos1/Sos2 activates Kras/Nras.
Kras/Nras activates Braf/Raf1/Araf.
Braf/Raf1/Araf activates Map2k1/Map2k2 by phosphorylation.
Map2k1/Map2k2 activates Mapk6/Mapk1/Mapk3 by phosphorylation.
Mapk6/Mapk1/Mapk3 activates Elk1 by phosphorylation.
Pik3cb group is linked to Pdpk1 and Ilk via Phosphatidylinositol-3,4,5-trisphosphate.
Ilk activates Akt1/Akt2/Akt3 by phosphorylation.
Akt1/Akt2/Akt3 inhibits Casp9, Bad and Foxo3 by phosphorylation.
Pdpk1 activates Akt1/Akt2/Akt3 by phosphorylation.
Kras activates Braf/Raf1/Araf.
The complex of Axin1/Axin2 + Gsk3b + Apc2/Apc has lost its interaction with Ctnnb1.
Ctnnb1 activates Tcf7 group (Tcf7, Tcf7l1, Tcf7l2, Lef1).
Tcf7 group induces expression of Myc and Ccnd1.
Tp53 has lost its interaction with Cdkn1a, Gadd45b/Gadd45g/Gadd45a, Bax, Bak1, Ddb2 and Polk.

Genes
Pik3r2 (116069491): phosphatidylinositol 3-kinase regulatory subunit beta [K02649]
Cdh1 (116070104): cadherin-1 [K05689]
Egfr (116071392): epidermal growth factor receptor [K04361; EC 2.7.10.1]
Mlh1 (116072734): DNA mismatch repair protein Mlh1 isoform X1 [K08734]
Mapk6 (116073648): mitogen-activated protein kinase 6 [K04371; EC 2.7.11.24]
Ctnnb1 (116073724): catenin beta-1 [K02105]
Map2k1 (116073764): dual specificity mitogen-activated protein kinase kinase 1 [K04368; EC 2.7.12.2]
Araf (116073820): serine/threonine-protein kinase A-Raf [K08845; EC 2.7.11.1]
Pik3cb (116073929): phosphatidylinositol 4,5-bisphosphate 3-kinase catalytic subunit beta isoform isoform X1 [K00922; EC 2.7.1.153]
Elk1 (116073994): ETS domain-containing protein Elk-1 [K04375]
Ctnna3 (116074727): catenin alpha-3 isoform X1 [K05691]
Bak1 (116075029): bcl-2 homologous antagonist/killer [K14021]
Cdkn1a (116075178): cyclin-dependent kinase inhibitor 1 [K06625]
Foxo3 (116075286): forkhead box protein O3 [K09408]
Apc2 (116075850): adenomatous polyposis coli protein 2 isoform X1 [K02085]
Gadd45b (116075868): growth arrest and DNA damage-inducible protein GADD45 beta [K04402]
Map2k2 (116076013): dual specificity mitogen-activated protein kinase kinase 2 isoform X1 [K04369; EC 2.7.12.2]
Axin1 (116076684): axin-1 isoform X1 [K02157]
Axin2 (116076714): axin-2 [K04385]
Grb2 (116076719): growth factor receptor-bound protein 2 [K04364]
Tp53 (116077116): cellular tumor antigen p53 isoform X1 [K04451]
Tcf7 (116077224): transcription factor 7 isoform X1 [K02620]
Erbb2 (116077605): receptor tyrosine-protein kinase erbB-2 isoform X1 [K05083; EC 2.7.10.1]
Pdpk1 (116078189): 3-phosphoinositide-dependent protein kinase 1 isoform X1 [K06276; EC 2.7.11.1]
Akt1 (116079779): RAC-alpha serine/threonine-protein kinase [K04456; EC 2.7.11.1]
Sos1 (116080813): son of sevenless homolog 1 [K03099]
Sos2 (116080934): son of sevenless homolog 2 isoform X1 [K03099]
Gadd45g (116081743): growth arrest and DNA damage-inducible protein GADD45 gamma [K04402]
Myc (116082253): myc proto-oncogene protein [K04377]
Polk (116083555): DNA polymerase kappa isoform X1 [K03511; EC 2.7.7.7]
Pik3r1 (116083721): phosphatidylinositol 3-kinase regulatory subunit alpha isoform X1 [K02649]
Mapk1 (116085641): mitogen-activated protein kinase 1 [K04371; EC 2.7.11.24]
Gsk3b (116085894): glycogen synthase kinase-3 beta isoform X1 [K03083; EC 2.7.11.26]
Apc (116086966): adenomatous polyposis coli protein isoform X1 [K02085]
Ctnna1 (116086989): catenin alpha-1 [K05691]
Ddb2 (116090466): DNA damage-binding protein 2 isoform X1 [K10140]
Nras (116093530): GTPase NRas [K07828]
Egf (116093773): pro-epidermal growth factor [K04357]
Lef1 (116093789): lymphoid enhancer-binding factor 1 isoform X1 [K04492]
Pik3ca (116095058): phosphatidylinositol 4,5-bisphosphate 3-kinase catalytic subunit alpha isoform isoform X1 [K00922; EC 2.7.1.153]
Pik3r3 (116096465): phosphatidylinositol 3-kinase regulatory subunit gamma isoform X1 [K02649]
Casp9 (116096967): caspase-9 [K04399; EC 3.4.22.62]
Pik3cd (116097037): phosphatidylinositol 4,5-bisphosphate 3-kinase catalytic subunit delta isoform isoform X1 [K00922; EC 2.7.1.153]
Braf (116098774): serine/threonine-protein kinase B-raf isoform X1 [K04365; EC 2.7.11.1]
Gadd45a (116099018): growth arrest and DNA damage-inducible protein GADD45 alpha [K04402]
Tcf7l1 (116099088): transcription factor 7-like 1 isoform X1 [K04490]
Ctnna2 (116099100): catenin alpha-2 isoform X1 [K05691]
Raf1 (116099433): RAF proto-oncogene serine/threonine-protein kinase isoform X1 [K04366; EC 2.7.11.1]
Kras (116099791): GTPase KRas isoform X1 [K07827]
Akt2 (116101889): RAC-beta serine/threonine-protein kinase [K04456; EC 2.7.11.1]
Bax (116102201): apoptosis regulator BAX isoform X1 [K02159]
Ilk (116102736): integrin-linked protein kinase [K06272; EC 2.7.11.1]
Mapk3 (116102969): mitogen-activated protein kinase 3 [K04371; EC 2.7.11.24]
Ccnd1 (116103285): G1/S-specific cyclin-D1 isoform X1 [K04503]
Bad (116103467): bcl2-associated agonist of cell death isoform X1 [K02158]
Pten (116103746): phosphatidylinositol 3,4,5-trisphosphate 3-phosphatase and dual-specificity protein phosphatase PTEN [K01110; EC 3.1.3.16, 3.1.3.48, 3.1.3.67]
Tcf7l2 (116104020): transcription factor 7-like 2 isoform X1 [K04491]
Akt3 (116104026): RAC-gamma serine/threonine-protein kinase isoform X1 [K04456; EC 2.7.11.1]

Compounds on the reference map, across all species
Phosphatidylinositol-3,4,5-trisphosphate

The pathway described above: Endometrial cancer - Mastomys coucha (southern multimammate mouse)
KEGG pathway mcoc05213
Class: Human Diseases > Cancer: specific types

Endometrial cancer (EC) is the most common gynaecological malignancy and the fourth most common malignancy in women in the developed world after breast, colorectal and lung cancer. Two types of endometrial carcinoma are distinguished with respect to biology and clinical course. Type-I carcinoma is related to hyperestrogenism by association with endometrial hyperplasia, frequent expression of estrogen and progesterone receptors and younger age, whereas type-II carcinoma is unrelated to estrogen, associated with atrophic endometrium, frequent lack of estrogen and progesterone receptors and older age. The morphologic differences in these cancers are mirrored in their molecular genetic profile with type I showing defects in DNA-mismatch repair and mutations in PTEN, K-ras, and beta-catenin, and type II showing aneuploidy, p53 mutations, and her2/neu amplification.

Diseases
Endometrial cancer (H00026)

Related pathways
MAPK signaling pathway; ErbB signaling pathway; Cytokine-cytokine receptor interaction; Cell cycle; p53 signaling pathway; PI3K-Akt signaling pathway; Wnt signaling pathway; Adherens junction
